A KEGG organism pathway
Organism: Mycolicibacterium psychrotolerans (Prokaryotes > Bacteria > Actinomycetota > Mycolicibacterium)
The steps and any description are KEGG's general ones. This genome's genes are matched to them by orthology.

Reaction sequence 1:
(1) Ammonia => L-Glutamine. ATP + L-Glutamate + Ammonia <=> ADP + Orthophosphate + L-Glutamine (R00253, EC 6.3.1.2). Catalysed by glutamine synthetase: glnT (MPSYJ_14160), glnN (MPSYJ_27860), glnA_1 (MPSYJ_30650), glnA_2 (MPSYJ_30730), glnA3 (MPSYJ_34540), glnA_3 (MPSYJ_35660), MPSYJ_43900, MPSYJ_47840.
(2) L-Glutamine => Carbamoyl phosphate. 2 ATP + L-Glutamine + HCO3- + H2O <=> 2 ADP + Orthophosphate + L-Glutamate + Carbamoyl phosphate (R00575, EC 6.3.5.5). Catalysed by carbamoyl-phosphate synthase large subunit: carB (MPSYJ_40140); carbamoyl-phosphate synthase small subunit: carA (MPSYJ_40150).
(3) Carbamoyl phosphate => L-Citrulline. Carbamoyl phosphate + L-Ornithine <=> Orthophosphate + L-Citrulline (R01398, EC 2.1.3.3). Catalysed by ornithine carbamoyltransferase: argF (MPSYJ_37850), arcB (MPSYJ_48180).
(4) L-Citrulline => N-(L-Arginino)succinate. ATP + L-Citrulline + L-Aspartate <=> AMP + Diphosphate + N-(L-Arginino)succinate (R01954, EC 6.3.4.5). Catalysed by argininosuccinate synthase: argG (MPSYJ_37830).
(5) N-(L-Arginino)succinate => L-Arginine. N-(L-Arginino)succinate <=> Fumarate + L-Arginine (R01086, EC 4.3.2.1). Catalysed by argininosuccinate lyase: argH (MPSYJ_37820).
(6) L-Arginine => CO2 + Ammonia. L-Arginine + 2 H2O <=> L-Ornithine + CO2 + 2 Ammonia (R13308, EC 3.5.3.27). Catalysed by arginine dihydrolase: MPSYJ_53930.

Reaction sequence 2:
(1) L-Glutamate => N-Acetyl-L-glutamate. Acetyl-CoA + L-Glutamate <=> CoA + N-Acetyl-L-glutamate (R00259, EC 2.3.1.1). Catalysed by amino-acid N-acetyltransferase: MPSYJ_42900; glutamate N-acetyltransferase / amino-acid N-acetyltransferase: argJ (MPSYJ_37880); N-acetylglutamate synthase: MPSYJ_03440.
(2) N-Acetyl-L-glutamate => N-Acetyl-L-glutamate 5-phosphate. ATP + N-Acetyl-L-glutamate <=> ADP + N-Acetyl-L-glutamate 5-phosphate (R02649, EC 2.7.2.8). Catalysed by acetylglutamate kinase: argB (MPSYJ_37870).
(3) N-Acetyl-L-glutamate 5-phosphate => N-Acetyl-L-glutamate 5-semialdehyde. N-Acetyl-L-glutamate 5-semialdehyde + Orthophosphate + NADP+ <=> N-Acetyl-L-glutamate 5-phosphate + NADPH + H+ (R03443, EC 1.2.1.38). Catalysed by N-acetyl-gamma-glutamyl-phosphate reductase: argC (MPSYJ_37890).
(4) N-Acetyl-L-glutamate 5-semialdehyde => N-Acetylornithine. N-Acetylornithine + 2-Oxoglutarate <=> N-Acetyl-L-glutamate 5-semialdehyde + L-Glutamate (R02283, EC 2.6.1.11). Catalysed by acetylornithine/N-succinyldiaminopimelate aminotransferase: argD (MPSYJ_37860).
(5) N-Acetylornithine <=> L-Ornithine. N-Acetylornithine + L-Glutamate <=> L-Ornithine + N-Acetyl-L-glutamate (R02282, EC 2.3.1.35). Catalysed by glutamate N-acetyltransferase / amino-acid N-acetyltransferase: argJ.

Further reactions:
- L-Glutamate <=> Ammonia. L-Glutamate + NAD+ + H2O <=> 2-Oxoglutarate + Ammonia + NADH + H+ (R00243, EC 1.4.1.2). Catalysed by glutamate dehydrogenase: gdh_2 (MPSYJ_27530).
- Ammonia <=> Carbamoyl phosphate. ATP + Ammonia + HCO3- <=> ADP + Carbamoyl phosphate + H2O (R00150, EC 2.7.2.2). Catalysed by carbamate kinase: arcC (MPSYJ_48190).
- L-Arginine <=> L-Citrulline. L-Arginine + H2O <=> L-Citrulline + Ammonia (R00552, EC 3.5.3.6). Catalysed by arginine deiminase: arcA_1 (MPSYJ_20380), arcA_2 (MPSYJ_48170).
- L-Glutamine => Ammonia. L-Glutamine + H2O <=> L-Glutamate + Ammonia (R00256, EC 3.5.1.2, 6.3.5.5). Catalysed by carbamoyl-phosphate synthase large subunit: carB; carbamoyl-phosphate synthase small subunit: carA; phosphoribosylformylglycinamidine synthase subunit PurQ / glutaminase: purQ (MPSYJ_17340).
- Urea-1-carboxylate => CO2. Urea-1-carboxylate + H2O <=> 2 CO2 + 2 Ammonia (R00005, EC 3.5.1.54). Catalysed by allophanate hydrolase: MPSYJ_27500, MPSYJ_35780.
- Urea => Ammonia + HCO3-. Urea + 2 H2O <=> HCO3- + 2 Ammonia (R13420, EC 3.5.1.5). Catalysed by urease subunit alpha: ureC (MPSYJ_36100); urease subunit beta: MPSYJ_31940, ureB (MPSYJ_36110); urease subunit gamma: ureA (MPSYJ_36120).
- 2-Oxoglutarate => L-Glutamate. L-Alanine + 2-Oxoglutarate <=> Pyruvate + L-Glutamate (R00258, EC 2.6.1.2). Catalysed by alanine-synthesizing transaminase: MPSYJ_04740.

Name of this pathway: Arginine biosynthesis - Mycolicibacterium psychrotolerans
KEGG pathway mpsc00220
Class: Metabolism > Amino acid metabolism

Modules complete in this genome:
- Ornithine biosynthesis, glutamate => ornithine (M00028)
- Arginine biosynthesis, ornithine => arginine (M00844)
- Ornithine-ammonia cycle (M00978)
